Translation factors in Paracoccus denitrificans PD1222

Genome GCF_000203895.1 (Alphaproteobacteria); 11 of 21 orthologous groups present.

- TufA, Translation elongation factor EF-Tu, a GTPase (COG0050): PDEN_RS03645 (WP_011747079.1, 391 aa)
- Pth, Peptidyl-tRNA hydrolase (COG0193; EC 3.1.1.29): PDEN_RS06240 (WP_011747587.1, 235 aa)
- PrfA, Protein chain release factor RF1 (COG0216): PDEN_RS04440 (WP_011747233.1, 351 aa)
- Efp, Translation elongation factor P (EF-P)/translation initiation factor 5A (eIF-5A) (COG0231): PDEN_RS08130 (WP_041529873.1, 188 aa), PDEN_RS13655 (WP_011749018.1, 187 aa)
- Tsf, Translation elongation factor EF-Ts (COG0264): PDEN_RS18485 (WP_011749961.1, 296 aa)
- InfC, Translation initiation factor IF-3 (COG0290): PDEN_RS09630 (WP_230999663.1, 158 aa)
- FusA, Translation elongation factor EF-G, a GTPase (COG0480): PDEN_RS03750 (WP_011747099.1, 707 aa)
- InfB, Translation initiation factor IF-2, a GTPase (COG0532): PDEN_RS12890 (WP_011748874.1, 848 aa)
- PrfB, Protein chain release factor PrfB (COG1186): PDEN_RS03160 (WP_011746981.1, 143 aa), PDEN_RS08955 (WP_041529891.1, 375 aa)
- SelB, Selenocysteine-specific translation elongation factor SelB (COG3276): PDEN_RS14065 (WP_011749100.1, 643 aa)
- PrfC, Peptide chain release factor RF-3 (COG4108): PDEN_RS04580 (WP_011747261.1, 531 aa)
Not found in this genome: SUI1 (COG0023), InfA (COG0361), SUI2 (COG1093), GCD2 (COG1184), eRF1 (COG1503), GCD7 (COG1601), TIF6 (COG1976), EFB1 (COG2092), TEF1 (COG5256), GCD11 (COG5257)
